One subsystem of 2834113.3 (emmamglass/ProbioticsAndWomensHealth), a genome-scale metabolic model of Alistipes montrealensis: 3 reactions and 2 genes.
The model file names no subsystems; reactions are grouped by the subsystem or pathway that their identifiers have in BiGG, VMH, KEGG or MetaCyc, so a group may be only a fragment of its pathway.
Gene identifiers with a prefix, such as ash:AL1_14100, appear to be sequence matches in KEGG and can belong to other species.

- ATP + Acetate <=> Acetylphosphate + ADP in the cytosol. Acetate Kinase (Ec:2.7.2.1) (EC 2.7.2.15), encoded by ash:AL1_14100.
- H+ + 3-Sulfinoalanine => Hypotaurine + CO2 in the cytosol. 3-Sulfino-L-alanine carboxy-lyase (EC 4.1.1.15, 4.1.1.29), encoded by ash:AL1_03190.
- H+ + L-Cysteate => CO2 + Taurine in the cytosol. 3-Sulfo-L-Alanine Carboxy-Lyase (Taurine-Forming) (EC 4.1.1.-, 4.1.1.15, 4.1.1.29), encoded by ash:AL1_03190.

Genes: ash:AL1_14100, ash:AL1_03190

Subsystem: Taurine and hypotaurine metabolism